L-histidine biosynthesis in Histidinibacterium lentulum

Class: Amino-acid biosynthesis. Proteins placed by automatic annotation (unreviewed entries).

Sub-pathway: L-histidine from 5-phospho-alpha-D-ribose 1-diphosphate
Step 1 of 9: ATP phosphoribosyltransferase (EC 2.4.2.17). Genes: EAT49_08945 (A0A3N2R4X1)
  1-(5-phospho-beta-D-ribosyl)-ATP + diphosphate = 5-phospho-alpha-D-ribose 1-diphosphate + ATP [RHEA:18473]
Step 2 of 9: phosphoribosyl-ATP diphosphatase (EC 3.6.1.31). Genes: hisE (EAT49_13030, A0A3N2QYE7)
  1-(5-phospho-beta-D-ribosyl)-ATP + H2O = 1-(5-phospho-beta-D-ribosyl)-5'-AMP + diphosphate + H(+) [RHEA:22828]
Step 3 of 9: phosphoribosyl-AMP cyclohydrolase (EC 3.5.4.19); phosphoribosyl-ATP diphosphatase (EC 3.6.1.31). Genes: hisI (EAT49_01025, A0A3N2R9B8)
  1-(5-phospho-beta-D-ribosyl)-5'-AMP + H2O = 1-(5-phospho-beta-D-ribosyl)-5-[(5-phospho-beta-D-ribosylamino)methylideneamino]imidazole-4-carboxamide [RHEA:20049]
  1-(5-phospho-beta-D-ribosyl)-ATP + H2O = 1-(5-phospho-beta-D-ribosyl)-5'-AMP + diphosphate + H(+) [RHEA:22828]
Step 4 of 9: 1-(5-phosphoribosyl)-5-[(5-phosphoribosylamino)methylideneamino]imidazole-4-carboxamide isomerase (EC 5.3.1.16). Genes: hisA (EAT49_13015, A0A3N2QYN7)
  1-(5-phospho-beta-D-ribosyl)-5-[(5-phospho-beta-D-ribosylamino)methylideneamino]imidazole-4-carboxamide = 5-[(5-phospho-1-deoxy-D-ribulos-1-ylimino)methylamino]-1-(5-phospho-beta-D-ribosyl)imidazole-4-carboxamide [RHEA:15469]
Step 5 of 9: imidazole glycerol-phosphate synthase (EC 4.3.2.10). Genes: hisF (EAT49_13025, A0A3N2QYM4)
  5-[(5-phospho-1-deoxy-D-ribulos-1-ylimino)methylamino]-1-(5-phospho-beta-D-ribosyl)imidazole-4-carboxamide + L-glutamine = D-erythro-1-(imidazol-4-yl)glycerol 3-phosphate + 5-amino-1-(5-phospho-beta-D-ribosyl)imidazole-4-carboxamide + L-glutamate + H(+) [RHEA:24793]
Step 5 of 9: imidazole glycerol-phosphate synthase (EC 4.3.2.10); glutaminase (EC 3.5.1.2). Genes: hisH (EAT49_12985, A0A3N2QYB7)
  5-[(5-phospho-1-deoxy-D-ribulos-1-ylimino)methylamino]-1-(5-phospho-beta-D-ribosyl)imidazole-4-carboxamide + L-glutamine = D-erythro-1-(imidazol-4-yl)glycerol 3-phosphate + 5-amino-1-(5-phospho-beta-D-ribosyl)imidazole-4-carboxamide + L-glutamate + H(+) [RHEA:24793]
  L-glutamine + H2O = L-glutamate + NH4(+) [RHEA:15889]
Step 6 of 9: imidazoleglycerol-phosphate dehydratase (EC 4.2.1.19). Genes: hisB (EAT49_12980, A0A3N2QYC6)
  D-erythro-1-(imidazol-4-yl)glycerol 3-phosphate = 3-(imidazol-4-yl)-2-oxopropyl phosphate + H2O [RHEA:11040]
Step 7 of 9: histidinol-phosphate transaminase (EC 2.6.1.9). Genes: hisC (EAT49_04405, A0A3N2R806)
  L-histidinol phosphate + 2-oxoglutarate = 3-(imidazol-4-yl)-2-oxopropyl phosphate + L-glutamate [RHEA:23744]
Step 9 of 9: histidinol dehydrogenase (EC 1.1.1.23). Genes: hisD (EAT49_14920, A0A3N2QW80)
  L-histidinol + 2 NAD(+) + H2O = L-histidine + 2 NADH + 3 H(+) [RHEA:20641]
